A KEGG organism pathway
Organism: Lactuca sativa (garden lettuce) (Eukaryotes > Plants > Eudicots > Daisy family)
Derived from the reference map by orthology, which does not show that the pathway is active here.

Reactions:
- Dopamine => 3,4-Dihydroxyphenylacetaldehyde. Dopamine + H2O + Oxygen <=> 3,4-Dihydroxyphenylacetaldehyde + Ammonia + Hydrogen peroxide (R04300, EC 1.4.3.21). Catalysed by primary-amine oxidase: LOC111891566 (111891566), LOC111907023 (111907023), AO1 (111913641), LOC111903728 (111903728), LOC111903738 (111903738), LOC111887425 (111887425).
- L-Tyrosine => 3,4-Dihydroxy-L-phenylalanine. Oxygen + 2 L-Tyrosine <=> 2 3,4-Dihydroxy-L-phenylalanine (R00031, EC 1.10.3.1). Catalysed by polyphenol oxidase: 111889726, 111889728, 111889729, 111889766, 111914289, 111920468, 111911882, 111911883, 111914881, 111912456, 111905063, 111905064, 111911881, 111914188, 111877557, 111882060, 111886662.
- 3,4-Dihydroxy-L-phenylalanine => Dopamine. 3,4-Dihydroxy-L-phenylalanine <=> Dopamine + CO2 (R02080, EC 4.1.1.28). Catalysed by aromatic-L-amino-acid/L-tryptophan decarboxylase: 111891441, AAS (111912552), 111916905, 111882896, 111882900.
- L-Tyrosine => 3-(4-Hydroxyphenyl)pyruvate. L-Tyrosine + 2-Oxoglutarate <=> 3-(4-Hydroxyphenyl)pyruvate + L-Glutamate (R00734, EC 2.6.1.1, 2.6.1.5). Catalysed by aspartate aminotransferase, chloroplastic: ASP5 (111895160); tyrosine aminotransferase: LOC111919969 (111919969), LOC111906702 (111906702), LOC111906715 (111906715), LOC111906716 (111906716), LOC111906717 (111906717), LOC111916900 (111916900), LOC111884400 (111884400); aspartate aminotransferase, cytoplasmic: 111918610, ASP3 (111885869); aspartate aminotransferase, mitochondrial: ASP1 (111914645); bifunctional aspartate aminotransferase and glutamate/aspartate-prephenate aminotransferase: AAT (111876622), 111876627.
- L-Tyrosine => Tyramine. L-Tyrosine <=> Tyramine + CO2 (R00736, EC 4.1.1.28). Catalysed by aromatic-L-amino-acid/L-tryptophan decarboxylase: 111891441, AAS, 111916905, 111882896, 111882900.

This pathway is Isoquinoline alkaloid biosynthesis - Lactuca sativa (garden lettuce).
KEGG pathway lsv00950
Class: Metabolism > Biosynthesis of other secondary metabolites
